Organism: Coffea canephora
Source: MapMan bin assignment (PLAZA 5.0)

Genes assigned to this bin (1):
- Cc02_g04790

MapMan bin: Chromatin organisation > post-translational histone modification > histone lysine methylation > class-I histone methyltransferase activities > PRC2 histone methylation complex > VRN/FIS/EMF core subcomplexes > component EMF2/VRN2/FIS2
Identifier: 12.3.3.2.1.1.3
Parent bin: Chromatin organisation > post-translational histone modification > histone lysine methylation > class-I histone methyltransferase activities > PRC2 histone methylation complex > VRN/FIS/EMF core subcomplexes
